chlorogenic acid biosynthesis II

Organism: Panicum hallii
Source: PhalliiCyc enzyme list, placed on PMN pathways by enzyme name (computationally predicted pathway/genome database)

Reaction steps:
1. L-quinate + (E)-4-coumaroyl-CoA => trans-5-O-(4-coumaroyl)-D-quinate + coenzyme A (EC 2.3.1.133; RXN-2601)
   no enzyme is linked to this step in the database
2. H+ + trans-5-O-(4-coumaroyl)-D-quinate + dioxygen + NADPH => chlorogenate + H2O + NADP+ (EC 1.14.13.36; 1.14.13.36-RXN)
   enzyme: trans-5-O-(4-coumaroyl)-D-quinate,NADPH:oxygen oxidoreductase (3-hydroxylating), encoded by Pahal.3G231100, Pahal.5G121700, Pahal.9G300200
3. shikimate + (E)-4-coumaroyl-CoA => 4-coumaroylshikimate + coenzyme A (EC 2.3.1.133; 2.3.1.133-RXN)
   enzyme: shikimate O-hydroxycinnamoyltransferase, encoded by Pahal.3G050500, Pahal.1G304200, Pahal.7G208450, Pahal.3G257900, Pahal.6G010100, Pahal.2G268600, Pahal.7G240500, Pahal.7G208400, Pahal.6G306300, Pahal.9G253000
4. 4-coumaroylshikimate + NADPH + dioxygen + H+ => 5-O-caffeoylshikimate + NADP+ + H2O (EC 1.14.13.36; RXN-2581)
   enzyme: p-coumaroyl ester 3'-hydroxylase, encoded by Pahal.3G231100, Pahal.5G121700, Pahal.9G300200

Genes (13): Pahal.3G231100, Pahal.5G121700, Pahal.9G300200, Pahal.3G050500, Pahal.1G304200, Pahal.7G208450, Pahal.3G257900, Pahal.6G010100, Pahal.2G268600, Pahal.7G240500, Pahal.7G208400, Pahal.6G306300, Pahal.9G253000

Identifier: PWY-6040
Pathway class: Cinnamate Biosynthesis
Evidence in the reference record: computational

Summary (from the reference record of this pathway):
Chlorogenic acid 5-O-caffeoyl-D-quinic acid of the most widespread hydroxycinnamic acid derivatives in the plant kingdom. Their physiological roles include defense, disease resistance and role in growth regulation [PMID 2821918]. The reaction is strictly dependent on molecular oxygen and on NADPH as reducing cofactor. only one enzyme species which is responsible for the hydroxylation of the 5-O-(4-coumaric) esters of both D-quinate and shikimate. The activity of this enzyme is greatly increased by in vivo irradiation of the cells with blue/uv light. Biosynthesis of the predominant caffeic acid conjugates in carrot Daucus carota cells occurs via the corresponding 4-coumaric acid esters. Thus, in this system, 5-O-(4-coumaroyl)-D-quinate can be seen as the final intermediate in the chlorogenic acid pathway.
